Organism: Putridiphycobacter roseus. Proteins placed by automatic annotation (unreviewed entries).

Sub-pathway: L-tryptophan from chorismate
Step 2 of 5: anthranilate phosphoribosyltransferase (EC 2.4.2.18). Genes: trpD (DNU06_16915, A0A2W1NJ49)
  N-(5-phospho-beta-D-ribosyl)anthranilate + diphosphate = 5-phospho-alpha-D-ribose 1-diphosphate + anthranilate [RHEA:11768]
Step 4 of 5: indole-3-glycerol-phosphate synthase (EC 4.1.1.48). Genes: DNU06_16920 (A0A2W1N9D3)
  1-(2-carboxyphenylamino)-1-deoxy-D-ribulose 5-phosphate + H(+) = (1S,2R)-1-C-(indol-3-yl)glycerol 3-phosphate + CO2 + H2O [RHEA:23476]
Step 5 of 5: tryptophan synthase (EC 4.2.1.20). Genes: trpA (DNU06_16930, A0A2W1N8S9)
  (1S,2R)-1-C-(indol-3-yl)glycerol 3-phosphate + L-serine = D-glyceraldehyde 3-phosphate + L-tryptophan + H2O [RHEA:10532]
Step 5 of 5: tryptophan synthase (EC 4.2.1.20); phosphoribosylanthranilate isomerase (EC 5.3.1.24). Genes: trpB (DNU06_16925, A0A2W1MWA1)
  (1S,2R)-1-C-(indol-3-yl)glycerol 3-phosphate + L-serine = D-glyceraldehyde 3-phosphate + L-tryptophan + H2O [RHEA:10532]
  N-(5-phospho-beta-D-ribosyl)anthranilate = 1-(2-carboxyphenylamino)-1-deoxy-D-ribulose 5-phosphate [RHEA:21540]

Pathway: L-tryptophan biosynthesis (amino-acid biosynthesis) in Putridiphycobacter roseus.
